L-valine biosynthesis in Thermomonas hydrothermalis

Class: Amino-acid biosynthesis. Proteins placed by automatic annotation (unreviewed entries).

Sub-pathway: L-valine from pyruvate
Step 4 of 4: branched-chain-amino-acid transaminase (EC 2.6.1.42). Genes: SAMN02745204_01069 (A0A1M4W1L3)
  L-isoleucine + 2-oxoglutarate = (S)-3-methyl-2-oxopentanoate + L-glutamate [RHEA:24801]
  L-leucine + 2-oxoglutarate = 4-methyl-2-oxopentanoate + L-glutamate [RHEA:18321]
  L-valine + 2-oxoglutarate = 3-methyl-2-oxobutanoate + L-glutamate [RHEA:24813]
